Starch and sucrose metabolism - Halomonas chromatireducens
KEGG pathway hco00500
Organism: Halomonas chromatireducens (Prokaryotes > Bacteria > other Gammaproteobacteria > Halomonas)
Projected from a reference pathway through KEGG orthologs, so not all of it need apply to this organism.
Class: Metabolism > Carbohydrate metabolism

[Reactions]
* D-Glucose 1-phosphate => UDP-glucose. UTP + D-Glucose 1-phosphate <=> Diphosphate + UDP-glucose (R00289, EC 2.7.7.9). Catalysed by UTP--glucose-1-phosphate uridylyltransferase: galU (LOKO_01864).
* D-Glucose 1-phosphate <=> D-Glucose 6-phosphate (R08639, EC 5.4.2.2). Catalysed by phosphomannomutase / phosphoglucomutase: algC (LOKO_03009).
* D-Glucose => D-Glucose 6-phosphate. ATP + D-Glucose <=> ADP + D-Glucose 6-phosphate (R00299, EC 2.7.1.2). Catalysed by glucokinase: glk (LOKO_03480).
* D-Glucose 6-phosphate <=> D-Fructose 6-phosphate (R00771, EC 5.3.1.9). Catalysed by glucose-6-phosphate isomerase: pgi_1 (LOKO_00784), pgi_2 (LOKO_03485).
* Maltose => D-Glucose. Maltose + H2O <=> 2 D-Glucose (R00028, EC 3.2.1.20). Catalysed by alpha-glucosidase: malL (LOKO_00484).
* Sucrose => D-Glucose + D-Fructose. Sucrose + H2O <=> D-Fructose + D-Glucose (R00801, EC 3.2.1.20). Catalysed by alpha-glucosidase: malL.
* D-Fructose => D-Fructose 6-phosphate. ATP + D-Fructose <=> ADP + D-Fructose 6-phosphate (R00760, EC 2.7.1.4). Catalysed by fructokinase: iolC (LOKO_03482).
